GDP-L-fucose biosynthesis via de novo pathway in Noviherbaspirillum humi

Class: Nucleotide-sugar biosynthesis. Proteins placed by automatic annotation (unreviewed entries).

Sub-pathway: GDP-L-fucose from GDP-alpha-D-mannose
Step 2 of 2: GDP-L-fucose synthase (EC 1.1.1.271). Genes: fcl (SAMN06265795_1382, A0A239MAY0)
  GDP-beta-L-fucose + NADP(+) = GDP-4-dehydro-alpha-D-rhamnose + NADPH + H(+) [RHEA:18885]
